EMBL GEMs Caenispirillum salinarum AK4: Transport, Inner Membrane
Organism: Caenispirillum salinarum AK4
123 reactions and 96 genes.
The model file names no subsystems; reactions are grouped by the subsystem or pathway that their identifiers have in BiGG, VMH, KEGG or MetaCyc, so a group may be only a fragment of its pathway.

- H+ [periplasm] + 2-Dehydro-D-gluconate [periplasm] → H+ [cytosol] + 2-Dehydro-D-gluconate [cytosol]. 2DHGLCNkt tpp, no gene assigned.
- Phosphate [cytosol] + D-Glycerate 2-phosphate [periplasm] → D-Glycerate 2-phosphate [cytosol] + Phosphate [periplasm]. D Glycerate 2 phosphate phosphate antiporter periplasm, no gene assigned.
- H+ [periplasm] + 3-Methylbutanoic acid [periplasm] → H+ [cytosol] + 3-Methylbutanoic acid [cytosol]. H+/Isovalerate symport (periplasm), encoded by WP_009541403.1.
- Sodium [periplasm] + 3-Methylbutanoic acid [periplasm] → Sodium [cytosol] + 3-Methylbutanoic acid [cytosol]. Na+/Isovalerate symport (periplasm), encoded by WP_009541403.1.
- Phosphate [cytosol] + 3-Phospho-D-glycerate [periplasm] → 3-Phospho-D-glycerate [cytosol] + Phosphate [periplasm]. 3 Phospho D glycerate phosphate antiporter periplasm, no gene assigned.
- H+ [periplasm] + 4-Hydroxyphenylacetate [periplasm] → H+ [cytosol] + 4-Hydroxyphenylacetate [cytosol]. 4 hydroxyphenylacetate transport in via proton symport periplasm, encoded by WP_009538627.1 or WP_009539473.1.
- H+ [periplasm] + 4-Hydroxy-L-threonine [periplasm] ⇌ 4-Hydroxy-L-threonine [cytosol] + H+ [cytosol]. 4-hydroxy-L-threonine transport, no gene assigned.
- Cis-Aconitate [periplasm] → Cis-Aconitate [cytosol]. Cisaconitate transport periplasm, no gene assigned.
- Acetate [periplasm] + H+ [periplasm] ⇌ Acetate [cytosol] + H+ [cytosol]. Acetate reversible transport via proton symport (periplasm), encoded by WP_009541403.1.
- Acetate [periplasm] + Sodium [periplasm] ⇌ Acetate [cytosol] + Sodium [cytosol]. Na+/Acetate symport (periplasm), encoded by WP_009540203.1 or WP_009541403.1.
- Adenine [periplasm] + H+ [periplasm] ⇌ Adenine [cytosol] + H+ [cytosol]. Adenine transport via proton symport (reversible) (periplasm), encoded by WP_009540280.1.
- ATP [cytosol] + H2O [cytosol] + D-Alanyl-D-alanine [periplasm] → ADP [cytosol] + D-Alanyl-D-alanine [cytosol] + H+ [cytosol] + Phosphate [cytosol]. D-alanyl-D-alanine (DalaDala) transport via ABC system (periplasm), encoded by WP_009542828.1 and WP_009542829.1 and WP_009542830.1 and WP_009542831.1 and WP_009542832.1.
- ATP [cytosol] + H2O [cytosol] + L-Arginine [periplasm] → ADP [cytosol] + L-Arginine [cytosol] + H+ [cytosol] + Phosphate [cytosol]. L-arginine transport via ABC system (periplasm) (EC 3.6.3.21), encoded by WP_009542567.1 and WP_009542568.1 and WP_009542569.1 and WP_009542570.1.
- Arsenite [cytosol] + Sodium [periplasm] → Sodium [cytosol] + Arsenite [periplasm]. Arsenite transporter via sodium antiport (periplasm), encoded by WP_009541444.1.
- ATP [cytosol] + H2O [cytosol] + L-Aspartate [periplasm] → ADP [cytosol] + L-Aspartate [cytosol] + H+ [cytosol] + Phosphate [cytosol]. L-aspartate transport via ABC system (periplasm) (EC 3.6.3.21), encoded by WP_009542567.1 and WP_009542568.1 and WP_009542569.1 and WP_009542570.1.
- H+ [periplasm] + Butanol [periplasm] ⇌ H+ [cytosol] + Butanol [cytosol]. Butanol transport via proton symport (periplasm), no gene assigned.
- Butyrate (n-C4:0) [periplasm] + H+ [periplasm] ⇌ Butyrate (n-C4:0) [cytosol] + H+ [cytosol]. Butyrate transport via proton symport, reversible (periplasm), encoded by WP_009541403.1.
- Butyrate (n-C4:0) [periplasm] + Sodium [periplasm] → Butyrate (n-C4:0) [cytosol] + Sodium [cytosol]. Butyrate transport via sodium symport (periplasm), encoded by WP_009541403.1.
- ATP [cytosol] + H2O [cytosol] + Calcium [periplasm] → ADP [cytosol] + Calcium [cytosol] + H+ [cytosol] + Phosphate [cytosol]. Calcium transport via ABC system (periplasm) (EC 3.6.3.8), encoded by WP_009538876.1.
- ATP [cytosol] + H2O [cytosol] + Cys-Gly [periplasm] → ADP [cytosol] + Cys-Gly [cytosol] + H+ [cytosol] + Phosphate [cytosol]. L-Cysteinylglycine (Cys-Gly) transport via ABC system (periplasm), encoded by WP_009542828.1 and WP_009542829.1 and WP_009542830.1 and WP_009542831.1 and WP_009542832.1.
- ATP [cytosol] + H2O [cytosol] + Choline [periplasm] → ADP [cytosol] + Choline [cytosol] + H+ [cytosol] + Phosphate [cytosol]. Choline transport via ABC system (periplasm), encoded by (WP_009539734.1 and WP_009539735.1 and WP_009539737.1) or (WP_009539735.1 and WP_009539736.1 and WP_009539737.1) or (WP_009539815.1 and WP_009539816.1 and WP_009539817.1 and WP_009539818.1).
- CO2 [periplasm] ⇌ CO2 [cytosol]. CO2 transporter via diffusion (periplasm), spontaneous (no gene).
- ATP [cytosol] + H2O [cytosol] + L-Carnitine [periplasm] → ADP [cytosol] + L-Carnitine [cytosol] + H+ [cytosol] + Phosphate [cytosol]. L-carnitine transport via ABC system (periplasm), encoded by (WP_009539734.1 and WP_009539735.1 and WP_009539737.1) or (WP_009539735.1 and WP_009539736.1 and WP_009539737.1) or (WP_009541561.1 and WP_009541562.1 and WP_009541563.1).
- L-Carnitine [periplasm] + H+ [periplasm] ⇌ L-Carnitine [cytosol] + H+ [cytosol]. L-carnitine outward transport (H+ antiport), no gene assigned.
- ATP [cytosol] + H2O [cytosol] + D-Carnitine [periplasm] → ADP [cytosol] + D-Carnitine [cytosol] + H+ [cytosol] + Phosphate [cytosol]. D-carnitine transport via ABC system (periplasm), encoded by WP_009541561.1 and WP_009541562.1 and WP_009541563.1.
- D-Carnitine [periplasm] + H+ [periplasm] ⇌ D-Carnitine [cytosol] + H+ [cytosol]. D-carnitine outward transport (H+ antiport), no gene assigned.
- ATP [cytosol] + H2O [cytosol] + Crotonobetaine [periplasm] → ADP [cytosol] + Crotonobetaine [cytosol] + H+ [cytosol] + Phosphate [cytosol]. Crotonobetaine transport via ABC system (periplasm), encoded by WP_009541561.1 and WP_009541562.1 and WP_009541563.1.
- Crotonobetaine [periplasm] + H+ [periplasm] ⇌ Crotonobetaine [cytosol] + H+ [cytosol]. Cronobetaine outward transport (H+ antiport), no gene assigned.
- D-Alanine [periplasm] + H+ [periplasm] → D-Alanine [cytosol] + H+ [cytosol]. D-alanine transport in via proton symport (periplasm), no gene assigned.
- H+ [periplasm] + 1-deoxy-D-xylulose [periplasm] → 1-deoxy-D-xylulose [cytosol] + H+ [cytosol]. 1-deoxy-d-xyluose transport, no gene assigned.
- Ethanolamine [periplasm] + H+ [periplasm] → Ethanolamine [cytosol] + H+ [cytosol]. Ethanolamine transport in via proton symport, no gene assigned.
- Ethanol [periplasm] ⇌ Ethanol [cytosol]. Ethanol reversible transport via diffusion (periplasm), spontaneous (no gene).
- ATP [cytosol] + Coenzyme A [cytosol] + H+ [periplasm] + Isobutyrate [periplasm] → AMP [cytosol] + H+ [cytosol] + Diphosphate [cytosol] + Isobutyryl-CoA [cytosol]. Fatty-acid--CoA ligase (isobutanoate transport via vectoral Co-A coupling), encoded by WP_009538582.1.
- ATP [cytosol] + Coenzyme A [cytosol] + Butyrate (n-C4:0) [periplasm] + H+ [periplasm] → AMP [cytosol] + Butanoyl-CoA [cytosol] + H+ [cytosol] + Diphosphate [cytosol]. Fatty-acid--CoA ligase (butanoate transport via vectoral Co-A coupling), encoded by WP_009538582.1.
- ATP [cytosol] + Coenzyme A [cytosol] + H+ [periplasm] + 3-Methylbutanoic acid [periplasm] → AMP [cytosol] + H+ [cytosol] + Diphosphate [cytosol] + Isovaleryl-CoA [cytosol]. Fatty-acid--CoA ligase (isovalerate transport via vectoral Co-A coupling), encoded by WP_009538582.1.
- GTP [cytosol] + H2O [cytosol] + Fe2+ [periplasm] → Fe2+ [cytosol] + GDP [cytosol] + H+ [cytosol] + Phosphate [cytosol]. Iron (II) transport via ABC system (GTP) (periplasm), encoded by WP_009538905.1.
- GTP [cytosol] + H2O [cytosol] + Fe3+ [periplasm] → Fe3+ [cytosol] + GDP [cytosol] + H+ [cytosol] + Phosphate [cytosol]. Iron (III) transport via ABC system (GTP) (periplasm), encoded by WP_009538905.1.
- ATP [cytosol] + Enterochelin [cytosol] + H2O [cytosol] → ADP [cytosol] + H+ [cytosol] + Phosphate [cytosol] + Enterochelin [periplasm]. Enterochelin transport2 via ABC system periplasm, encoded by WP_009541213.1 or WP_009542146.1.
- Formamide [cytosol] ⇌ Formamide [periplasm]. Formamide transport, no gene assigned.
- ATP [cytosol] + H2O [cytosol] + Sn-Glycero-3-phosphocholine [periplasm] → ADP [cytosol] + Sn-Glycero-3-phosphocholine [cytosol] + H+ [cytosol] + Phosphate [cytosol]. Sn-glycerol-3-phosphocholine transport via ABC system (periplasm), encoded by (WP_009538539.1 and WP_009538540.1 and WP_009538541.1 and WP_043642736.1) or (WP_009538540.1 and WP_009538541.1 and WP_009542257.1 and WP_043642736.1).
- ATP [cytosol] + H2O [cytosol] + Sn-Glycero-3-phosphoethanolamine [periplasm] → ADP [cytosol] + Sn-Glycero-3-phosphoethanolamine [cytosol] + H+ [cytosol] + Phosphate [cytosol]. Sn-glycerol-3-phosphoethanolamine transport via ABC system (periplasm), encoded by (WP_009538539.1 and WP_009538540.1 and WP_009538541.1 and WP_043642736.1) or (WP_009538540.1 and WP_009538541.1 and WP_009542257.1 and WP_043642736.1).
- ATP [cytosol] + H2O [cytosol] + Glycerophosphoglycerol [periplasm] → ADP [cytosol] + Glycerophosphoglycerol [cytosol] + H+ [cytosol] + Phosphate [cytosol]. Sn-glycerol-3-phosphoglycerol transport via ABC system (periplasm), encoded by (WP_009538539.1 and WP_009538540.1 and WP_009538541.1 and WP_043642736.1) or (WP_009538540.1 and WP_009538541.1 and WP_009542257.1 and WP_043642736.1).
- ATP [cytosol] + H2O [cytosol] + Sn-Glycero-3-phospho-1-inositol [periplasm] → ADP [cytosol] + Sn-Glycero-3-phospho-1-inositol [cytosol] + H+ [cytosol] + Phosphate [cytosol]. Sn-glycerol-3-phosphoethanolamine transport via ABC system (periplasm), encoded by (WP_009538539.1 and WP_009538540.1 and WP_009538541.1 and WP_043642736.1) or (WP_009538540.1 and WP_009538541.1 and WP_009542257.1 and WP_043642736.1).
- ATP [cytosol] + H2O [cytosol] + Glycerophosphoserine [periplasm] → ADP [cytosol] + Glycerophosphoserine [cytosol] + H+ [cytosol] + Phosphate [cytosol]. Sn-glycerol-3-phosphoserine transport via ABC system (periplasm), encoded by (WP_009538539.1 and WP_009538540.1 and WP_009538541.1 and WP_043642736.1) or (WP_009538540.1 and WP_009538541.1 and WP_009542257.1 and WP_043642736.1).
- D-Galacturonate [periplasm] + H+ [periplasm] ⇌ D-Galacturonate [cytosol] + H+ [cytosol]. D-galacturonate transport via proton symport, reversible (periplasm), encoded by WP_009539473.1.
- D-Glucuronate [periplasm] + H+ [periplasm] ⇌ D-Glucuronate [cytosol] + H+ [cytosol]. D-glucuronate transport via proton symport, reversible (periplasm), encoded by WP_009539473.1.
- ATP [cytosol] + H2O [cytosol] + L-Glutamate [periplasm] → ADP [cytosol] + L-Glutamate [cytosol] + H+ [cytosol] + Phosphate [cytosol]. L-glutamate transport via ABC system (periplasm) (EC 3.6.3.21), encoded by WP_009542567.1 and WP_009542568.1 and WP_009542569.1 and WP_009542570.1.
- ATP [cytosol] + H2O [cytosol] + Glycine betaine [periplasm] → ADP [cytosol] + Glycine betaine [cytosol] + H+ [cytosol] + Phosphate [cytosol]. Glycine betaine transport via ABC system (periplasm), encoded by (WP_009539817.1 and WP_009539818.1) or (WP_009539734.1 and WP_009539735.1 and WP_009539737.1) or (WP_009539735.1 and WP_009539736.1 and WP_009539737.1) or (WP_009540825.1 and WP_009540826.1 and WP_043645116.1) or (WP_009539815.1 and WP_009539816.1 and WP_009539817.1 and WP_009539818.1).
- ATP [cytosol] + H2O [cytosol] + Glycerol 2-phosphate [periplasm] → ADP [cytosol] + Glycerol 2-phosphate [cytosol] + H+ [cytosol] + Phosphate [cytosol]. Sn-Glycerol 2-phosphate transport via ABC system (periplasm), encoded by (WP_009538539.1 and WP_009538540.1 and WP_009538541.1 and WP_043642736.1) or (WP_009538540.1 and WP_009538541.1 and WP_009542257.1 and WP_043642736.1).
- ATP [cytosol] + H2O [cytosol] + Glycerol 3-phosphate [periplasm] → ADP [cytosol] + Glycerol 3-phosphate [cytosol] + H+ [cytosol] + Phosphate [cytosol]. Sn-Glycerol 3-phosphate transport via ABC system (periplasm) (EC 3.6.3.20), encoded by (WP_009538539.1 and WP_009538540.1 and WP_009538541.1 and WP_043642736.1) or (WP_009538540.1 and WP_009538541.1 and WP_009542257.1 and WP_043642736.1).
- Glycolate [periplasm] + Sodium [periplasm] → Glycolate [cytosol] + Sodium [cytosol]. Glycolate transport via sodium symport (periplasm), encoded by WP_009540203.1.
- Glycerol [cytosol] ⇌ Glycerol [periplasm]. Glycerol transport via channel (periplasm), spontaneous (no gene).
- H2O [periplasm] ⇌ H2O [cytosol]. H2O transport via diffusion (periplasm), spontaneous (no gene).
- H2 [periplasm] ⇌ H2 [cytosol]. Hydrogen transport diffusion (periplasm), spontaneous (no gene).
- H+ [periplasm] + Hexanoate (n-C6:0) [periplasm] ⇌ H+ [cytosol] + Hexanoate (n-C6:0) [cytosol]. Hexanoate transport via proton symport, reversible (periplasm), no gene assigned.
- ATP [cytosol] + H2O [cytosol] + L-Histidine [periplasm] → ADP [cytosol] + H+ [cytosol] + L-Histidine [cytosol] + Phosphate [cytosol]. L-histidine transport via ABC system (periplasm) (EC 3.6.3.21), encoded by WP_009542567.1 and WP_009542568.1 and WP_009542569.1 and WP_009542570.1.
- H+ [periplasm] + Isocitrate [periplasm] ⇌ H+ [cytosol] + Isocitrate [cytosol]. ICITt kt, no gene assigned.
- ATP [cytosol] + H2O [cytosol] + L-Isoleucine [periplasm] → ADP [cytosol] + H+ [cytosol] + L-Isoleucine [cytosol] + Phosphate [cytosol]. L-isoleucine transport via ABC system (periplasm), encoded by (WP_009542567.1 and WP_009542568.1 and WP_009542569.1 and WP_009542570.1) or (WP_009539132.1 and WP_009540117.1 and WP_009540480.1 and WP_009540481.1 and WP_009541178.1) or (WP_009540117.1 and WP_009540118.1 and WP_009540119.1 and WP_009540120.1 and WP_043644422.1) or (WP_009540117.1 and WP_009541176.1 and WP_009541178.1 and WP_009541997.1 and WP_083875743.1).
- ATP [cytosol] + H2O [cytosol] + KDO(2)-lipid IV(A) [cytosol] → ADP [cytosol] + H+ [cytosol] + Phosphate [cytosol] + KDO(2)-lipid IV(A) [periplasm]. KDO(2)-lipid IV A transport via ABC system (periplasm), encoded by WP_009539821.1 or WP_009542022.1.
- ATP [cytosol] + H2O [cytosol] + L-Leucine [periplasm] → ADP [cytosol] + H+ [cytosol] + L-Leucine [cytosol] + Phosphate [cytosol]. L-leucine transport via ABC system (periplasm), encoded by (WP_009539131.1 and WP_009540117.1 and WP_009541176.1 and WP_083875743.1) or (WP_009542567.1 and WP_009542568.1 and WP_009542569.1 and WP_009542570.1) or (WP_009539132.1 and WP_009540117.1 and WP_009540480.1 and WP_009540481.1 and WP_009541178.1) or (WP_009540117.1 and WP_009540118.1 and WP_009540119.1 and WP_009540120.1 and WP_043644422.1) or (WP_009540117.1 and WP_009541176.1 and WP_009541178.1 and WP_009541997.1 and WP_083875743.1).
- Methanol [periplasm] ⇌ Methanol [cytosol]. Methanol reversible transport via diffusion (periplasm), spontaneous (no gene).
- ATP [cytosol] + H2O [cytosol] + L-Methionine [periplasm] → ADP [cytosol] + H+ [cytosol] + L-Methionine [cytosol] + Phosphate [cytosol]. L-methionine transport via ABC system (periplasm), encoded by (WP_009540629.1 and WP_009540630.1) or (WP_009540629.1 and WP_009540630.1 and WP_009541663.1) or (WP_009542567.1 and WP_009542568.1 and WP_009542569.1 and WP_009542570.1).
- 2 H+ [periplasm] + Oxaloacetate [periplasm] → 2 H+ [cytosol] + Oxaloacetate [cytosol]. Oxaloacetate transport via proton symport 2 H  periplasm, encoded by WP_009542472.1.
- Formate [cytosol] + Oxalate [periplasm] ⇌ Oxalate [cytosol] + Formate [periplasm]. Oxalate:Formate antiporter (periplasm), no gene assigned.
- ATP [cytosol] + H2O [cytosol] + 1,2-didodecanoyl-sn-glycerol 3-phosphate [cytosol] → ADP [cytosol] + H+ [cytosol] + Phosphate [cytosol] + 1,2-didodecanoyl-sn-glycerol 3-phosphate [periplasm]. Phosphatidate transport via ABC system (n-C12:0, periplasm), encoded by WP_009539821.1 or WP_009542022.1.
- ATP [cytosol] + H2O [cytosol] + 1,2-ditetradecanoyl-sn-glycerol 3-phosphate [cytosol] → ADP [cytosol] + H+ [cytosol] + Phosphate [cytosol] + 1,2-ditetradecanoyl-sn-glycerol 3-phosphate [periplasm]. Phosphatidate transport via ABC system (n-C14:0, periplasm), encoded by WP_009539821.1 or WP_009542022.1.
- ATP [cytosol] + H2O [cytosol] + 1,2-ditetradec-7-enoyl-sn-glycerol 3-phosphate [cytosol] → ADP [cytosol] + H+ [cytosol] + Phosphate [cytosol] + 1,2-ditetradec-7-enoyl-sn-glycerol 3-phosphate [periplasm]. Phosphatidate transport via ABC system (n-C14:1, periplasm), encoded by WP_009539821.1 or WP_009542022.1.
- ATP [cytosol] + H2O [cytosol] + 1,2-dihexadecanoyl-sn-glycerol 3-phosphate [cytosol] → ADP [cytosol] + H+ [cytosol] + Phosphate [cytosol] + 1,2-dihexadecanoyl-sn-glycerol 3-phosphate [periplasm]. Phosphatidate transport via ABC system (n-C16:0, periplasm), encoded by WP_009539821.1 or WP_009542022.1.
- ATP [cytosol] + H2O [cytosol] + 1,2-dihexadec-9-enoyl-sn-glycerol 3-phosphate [cytosol] → ADP [cytosol] + H+ [cytosol] + Phosphate [cytosol] + 1,2-dihexadec-9-enoyl-sn-glycerol 3-phosphate [periplasm]. Phosphatidate transport via ABC system (n-C16:1, periplasm), encoded by WP_009539821.1 or WP_009542022.1.
- ATP [cytosol] + H2O [cytosol] + 1,2-dioctadecanoyl-sn-glycerol 3-phosphate [cytosol] → ADP [cytosol] + H+ [cytosol] + Phosphate [cytosol] + 1,2-dioctadecanoyl-sn-glycerol 3-phosphate [periplasm]. Phosphatidate transport via ABC system (n-C18:0, periplasm), encoded by WP_009539821.1 or WP_009542022.1.
- ATP [cytosol] + H2O [cytosol] + 1,2-dioctadec-11-enoyl-sn-glycerol 3-phosphate [cytosol] → ADP [cytosol] + H+ [cytosol] + Phosphate [cytosol] + 1,2-dioctadec-11-enoyl-sn-glycerol 3-phosphate [periplasm]. Phosphatidate transport via ABC system (n-C18:1, periplasm), encoded by WP_009539821.1 or WP_009542022.1.
- Sodium [periplasm] + Phenylacetic acid [periplasm] ⇌ Sodium [cytosol] + Phenylacetic acid [cytosol]. Phenylacetic acid transport via sodium symport MSF, encoded by WP_009540203.1.
- ATP [cytosol] + H2O [cytosol] + Phosphatidylethanolamine (didodecanoyl, n-C12:0) [cytosol] → ADP [cytosol] + H+ [cytosol] + Phosphate [cytosol] + Phosphatidylethanolamine (didodecanoyl, n-C12:0) [periplasm]. Phosphatidylethanolamine transport via ABC system (n-C12:0, periplasm), encoded by WP_009539821.1 or WP_009542022.1.
- ATP [cytosol] + H2O [cytosol] + Phosphatidylethanolamine (ditetradecanoyl, n-C14:0) [cytosol] → ADP [cytosol] + H+ [cytosol] + Phosphate [cytosol] + Phosphatidylethanolamine (ditetradecanoyl, n-C14:0) [periplasm]. Phosphatidylethanolamine transport via ABC system (n-C14:0, periplasm), encoded by WP_009539821.1 or WP_009542022.1.
- ATP [cytosol] + H2O [cytosol] + Phosphatidylethanolamine (ditetradec-7-enoyl, n-C14:1) [cytosol] → ADP [cytosol] + H+ [cytosol] + Phosphate [cytosol] + Phosphatidylethanolamine (ditetradec-7-enoyl, n-C14:1) [periplasm]. Phosphatidylethanolamine transport via ABC system (n-C14:1, periplasm), encoded by WP_009539821.1 or WP_009542022.1.
- ATP [cytosol] + H2O [cytosol] + Phosphatidylethanolamine (dihexadecanoyl, n-C16:0) [cytosol] → ADP [cytosol] + H+ [cytosol] + Phosphate [cytosol] + Phosphatidylethanolamine (dihexadecanoyl, n-C16:0) [periplasm]. Phosphatidylethanolamine transport via ABC system (n-C16:0, periplasm), encoded by WP_009539821.1 or WP_009542022.1.
- ATP [cytosol] + H2O [cytosol] + Phosphatidylethanolamine (dihexadec-9enoyl, n-C16:1) [cytosol] → ADP [cytosol] + H+ [cytosol] + Phosphate [cytosol] + Phosphatidylethanolamine (dihexadec-9enoyl, n-C16:1) [periplasm]. Phosphatidylethanolamine transport via ABC system (n-C16:1, periplasm), encoded by WP_009539821.1 or WP_009542022.1.
- ATP [cytosol] + H2O [cytosol] + Phosphatidylethanolamine (dioctadecanoyl, n-C18:0) [cytosol] → ADP [cytosol] + H+ [cytosol] + Phosphate [cytosol] + Phosphatidylethanolamine (dioctadecanoyl, n-C18:0) [periplasm]. Phosphatidylethanolamine transport via ABC system (n-C18:0, periplasm), encoded by WP_009539821.1 or WP_009542022.1.
- ATP [cytosol] + H2O [cytosol] + Phosphatidylethanolamine (dioctadec-11-enoyl, n-C18:1) [cytosol] → ADP [cytosol] + H+ [cytosol] + Phosphate [cytosol] + Phosphatidylethanolamine (dioctadec-11-enoyl, n-C18:1) [periplasm]. Phosphatidylethanolamine transport via ABC system (n-C18:1, periplasm), encoded by WP_009539821.1 or WP_009542022.1.
- ATP [cytosol] + H2O [cytosol] + Phosphatidylglycerol (didodecanoyl, n-C12:0) [cytosol] → ADP [cytosol] + H+ [cytosol] + Phosphate [cytosol] + Phosphatidylglycerol (didodecanoyl, n-C12:0) [periplasm]. Phosphatidylglycerol transport via ABC system (n-C12:0, periplasm), encoded by WP_009539821.1 or WP_009542022.1.
- ATP [cytosol] + H2O [cytosol] + Phosphatidylglycerol (ditetradecanoyl, n-C14:0) [cytosol] → ADP [cytosol] + H+ [cytosol] + Phosphate [cytosol] + Phosphatidylglycerol (ditetradecanoyl, n-C14:0) [periplasm]. Phosphatidylglycerol transport via ABC system (n-C14:0, periplasm), encoded by WP_009539821.1 or WP_009542022.1.
- ATP [cytosol] + H2O [cytosol] + Phosphatidylglycerol (ditetradec-7-enoyl, n-C14:1) [cytosol] → ADP [cytosol] + H+ [cytosol] + Phosphate [cytosol] + Phosphatidylglycerol (ditetradec-7-enoyl, n-C14:1) [periplasm]. Phosphatidylglycerol transport via ABC system (n-C14:1, periplasm), encoded by WP_009539821.1 or WP_009542022.1.
- ATP [cytosol] + H2O [cytosol] + Phosphatidylglycerol (dihexadecanoyl, n-C16:0) [cytosol] → ADP [cytosol] + H+ [cytosol] + Phosphate [cytosol] + Phosphatidylglycerol (dihexadecanoyl, n-C16:0) [periplasm]. Phosphatidylglycerol transport via ABC system (n-C16:0, periplasm), encoded by WP_009539821.1 or WP_009542022.1.
- ATP [cytosol] + H2O [cytosol] + Phosphatidylglycerol (dihexadec-9-enoyl, n-C16:1) [cytosol] → ADP [cytosol] + H+ [cytosol] + Phosphate [cytosol] + Phosphatidylglycerol (dihexadec-9-enoyl, n-C16:1) [periplasm]. Phosphatidylglycerol transport via ABC system (n-C16:1, periplasm), encoded by WP_009539821.1 or WP_009542022.1.
- ATP [cytosol] + H2O [cytosol] + Phosphatidylglycerol (dioctadecanoyl, n-C18:0) [cytosol] → ADP [cytosol] + H+ [cytosol] + Phosphate [cytosol] + Phosphatidylglycerol (dioctadecanoyl, n-C18:0) [periplasm]. Phosphatidylglycerol transport via ABC system (n-C18:0, periplasm), encoded by WP_009539821.1 or WP_009542022.1.
- ATP [cytosol] + H2O [cytosol] + Phosphatidylglycerol (dioctadec-11-enoyl, n-C18:1) [cytosol] → ADP [cytosol] + H+ [cytosol] + Phosphate [cytosol] + Phosphatidylglycerol (dioctadec-11-enoyl, n-C18:1) [periplasm]. Phosphatidylglycerol transport via ABC system (n-C18:1, periplasm), encoded by WP_009539821.1 or WP_009542022.1.
- ATP [cytosol] + H2O [cytosol] + Phosphatidylglycerophosphate (didodecanoyl, n-C12:0) [cytosol] → ADP [cytosol] + H+ [cytosol] + Phosphate [cytosol] + Phosphatidylglycerophosphate (didodecanoyl, n-C12:0) [periplasm]. Phosphatidylglycerophosphate transport via ABC system (n-C12:0, periplasm), encoded by WP_009539821.1 or WP_009542022.1.
- ATP [cytosol] + H2O [cytosol] + Phosphatidylglycerophosphate (ditetradecanoyl, n-C14:0) [cytosol] → ADP [cytosol] + H+ [cytosol] + Phosphate [cytosol] + Phosphatidylglycerophosphate (ditetradecanoyl, n-C14:0) [periplasm]. Phosphatidylglycerophosphate transport via ABC system (n-C14:0, periplasm), encoded by WP_009539821.1 or WP_009542022.1.
- ATP [cytosol] + H2O [cytosol] + Phosphatidylglycerophosphate (ditetradec-7-enoyl, n-C14:1) [cytosol] → ADP [cytosol] + H+ [cytosol] + Phosphate [cytosol] + Phosphatidylglycerophosphate (ditetradec-7-enoyl, n-C14:1) [periplasm]. Phosphatidylglycerophosphate transport via ABC system (n-C14:1, periplasm), encoded by WP_009539821.1 or WP_009542022.1.
- ATP [cytosol] + H2O [cytosol] + Phosphatidylglycerophosphate (dihexadecanoyl, n-C16:0) [cytosol] → ADP [cytosol] + H+ [cytosol] + Phosphate [cytosol] + Phosphatidylglycerophosphate (dihexadecanoyl, n-C16:0) [periplasm]. Phosphatidylglycerophosphate transport via ABC system (n-C16:0, periplasm), encoded by WP_009539821.1 or WP_009542022.1.
- ATP [cytosol] + H2O [cytosol] + Phosphatidylglycerophosphate (dihexadec-9-enoyl, n-C16:1) [cytosol] → ADP [cytosol] + H+ [cytosol] + Phosphate [cytosol] + Phosphatidylglycerophosphate (dihexadec-9-enoyl, n-C16:1) [periplasm]. Phosphatidylglycerophosphate transport via ABC system (n-C16:1, periplasm), encoded by WP_009539821.1 or WP_009542022.1.
- ATP [cytosol] + H2O [cytosol] + Phosphatidylglycerophosphate (dioctadecanoyl, n-C18:0) [cytosol] → ADP [cytosol] + H+ [cytosol] + Phosphate [cytosol] + Phosphatidylglycerophosphate (dioctadecanoyl, n-C18:0) [periplasm]. Phosphatidylglycerophosphate transport via ABC system (n-C18:0, periplasm), encoded by WP_009539821.1 or WP_009542022.1.
- ATP [cytosol] + H2O [cytosol] + Phosphatidylglycerophosphate (dioctadec-11-enoyl, n-C18:1) [cytosol] → ADP [cytosol] + H+ [cytosol] + Phosphate [cytosol] + Phosphatidylglycerophosphate (dioctadec-11-enoyl, n-C18:1) [periplasm]. Phosphatidylglycerophosphate transport via ABC system (n-C18:1, periplasm), encoded by WP_009539821.1 or WP_009542022.1.
- H2O [cytosol] + Diphosphate [cytosol] → 2 Phosphate [cytosol] + H+ [periplasm]. Inorganic diphosphatase (one proton translocation) (periplasm) (EC 3.6.1.1), encoded by WP_009539790.1.
- Sodium [periplasm] + Propionate (n-C3:0) [periplasm] → Sodium [cytosol] + Propionate (n-C3:0) [cytosol]. Na+/Propionate symporter (periplasm), encoded by WP_009539613.1 or WP_009541403.1.
- ATP [cytosol] + H2O [cytosol] + L-Proline [periplasm] → ADP [cytosol] + H+ [cytosol] + Phosphate [cytosol] + L-Proline [cytosol]. L-proline transport via ABC system (periplasm), encoded by (WP_009539734.1 and WP_009539735.1 and WP_009539737.1) or (WP_009539735.1 and WP_009539736.1 and WP_009539737.1) or (WP_009540825.1 and WP_009540826.1 and WP_043645116.1) or (WP_009541561.1 and WP_009541562.1 and WP_009541563.1) or (WP_009542567.1 and WP_009542568.1 and WP_009542569.1 and WP_009542570.1).
- H+ [periplasm] + L-Proline [periplasm] ⇌ H+ [cytosol] + L-Proline [cytosol]. L-proline reversible transport via proton symport (periplasm), no gene assigned.
- ATP [cytosol] + H2O [cytosol] + L-Prolinylglycine [periplasm] → ADP [cytosol] + H+ [cytosol] + Phosphate [cytosol] + L-Prolinylglycine [cytosol]. L-Prolinylglycine (Pro-Gly) transport via ABC system (periplasm), encoded by WP_009542828.1 and WP_009542829.1 and WP_009542830.1 and WP_009542831.1 and WP_009542832.1.
- Sodium [periplasm] + L-Proline [periplasm] → Sodium [cytosol] + L-Proline [cytosol]. Na+/Proline-L symporter (periplasm), encoded by WP_009539613.1.
- ATP [cytosol] + H2O [cytosol] + Putrescine [periplasm] → ADP [cytosol] + H+ [cytosol] + Phosphate [cytosol] + Putrescine [cytosol]. Putrescine transport via ABC system (periplasm) (EC 3.6.3.31), encoded by WP_009539765.1 or (WP_009538969.1 and WP_009538970.1 and WP_009538971.1 and WP_009538972.1) or (WP_009539548.1 and WP_009540762.1 and WP_009540764.1 and WP_083875816.1) or (WP_009541768.1 and WP_009541769.1 and WP_009541770.1 and WP_009541771.1).
- H+ [periplasm] + Pyruvate [periplasm] ⇌ H+ [cytosol] + Pyruvate [cytosol]. Pyruvate reversible transport via proton symport (periplasm), encoded by WP_009541403.1.
- Sodium [periplasm] + Pyruvate [periplasm] → Sodium [cytosol] + Pyruvate [cytosol]. Pyruvate transport via sodium symport, encoded by WP_009541403.1.
- ATP [cytosol] + H2O [cytosol] + D-Ribose [periplasm] → ADP [cytosol] + H+ [cytosol] + Phosphate [cytosol] + D-Ribose [cytosol]. D-ribose transport via ABC system (periplasm) (EC 3.6.3.17), encoded by WP_009541374.1 or (WP_009541813.1 and WP_009541814.1 and WP_009541815.1 and WP_009541816.1).
- ATP [cytosol] + H2O [cytosol] + Salmochelin-S4 [cytosol] → ADP [cytosol] + H+ [cytosol] + Phosphate [cytosol] + Salmochelin-S4 [periplasm]. Salmochelin S4 transport via ABC system periplasm, encoded by WP_009541213.1 or WP_009542146.1.
- H+ [periplasm] + L-Serine [periplasm] ⇌ H+ [cytosol] + L-Serine [cytosol]. L-serine reversible transport via proton symport (periplasm), no gene assigned.
- ATP [cytosol] + H2O [cytosol] + Spermidine [periplasm] → ADP [cytosol] + H+ [cytosol] + Phosphate [cytosol] + Spermidine [cytosol]. Spermidine transport via ABC system (periplasm) (EC 3.6.3.31), encoded by (WP_009539548.1 and WP_009540762.1 and WP_009540764.1 and WP_083875816.1) or (WP_009541768.1 and WP_009541769.1 and WP_009541770.1 and WP_009541771.1).
- D-tartrate [periplasm] ⇌ D-tartrate [cytosol]. D Tartrate facilitated transport periplasm, no gene assigned.
- H+ [periplasm] + 4-Hydroxybenzoate [periplasm] ⇌ 4-Hydroxybenzoate [cytosol] + H+ [cytosol]. UHBZ1t LPAREN pp RPAREN, no gene assigned.
- Urea [periplasm] ⇌ Urea [cytosol]. Urea transport via facilitate diffusion (periplasm), no gene assigned.
- ATP [cytosol] + H2O [cytosol] + L-Valine [periplasm] → ADP [cytosol] + H+ [cytosol] + Phosphate [cytosol] + L-Valine [cytosol]. L-valine transport via ABC system (periplasm), encoded by (WP_009542567.1 and WP_009542568.1 and WP_009542569.1 and WP_009542570.1) or (WP_009539132.1 and WP_009540117.1 and WP_009540480.1 and WP_009540481.1 and WP_009541178.1) or (WP_009540117.1 and WP_009540118.1 and WP_009540119.1 and WP_009540120.1 and WP_043644422.1) or (WP_009540117.1 and WP_009541176.1 and WP_009541178.1 and WP_009541997.1 and WP_083875743.1).
- H+ [periplasm] + Arsenate [periplasm] ⇌ Arsenate [cytosol] + H+ [cytosol]. Arsenate reversible transport via symport (periplasm), no gene assigned.
- Arsenate [cytosol] + Sodium [periplasm] → Sodium [cytosol] + Arsenate [periplasm]. Arsenate transporter via sodium antiport (periplasm), encoded by WP_009541444.1.
- ATP [cytosol] + L-Cysteine [cytosol] + H2O [cytosol] → ADP [cytosol] + H+ [cytosol] + Phosphate [cytosol] + L-Cysteine [periplasm]. L-cysteine export via ABC system (cytoplasm to periplasm) (EC 3.6.3.21), encoded by WP_009540366.1 and WP_009542146.1.
- ATP [cytosol] + H2O [cytosol] + L-Cysteine [periplasm] → ADP [cytosol] + L-Cysteine [cytosol] + H+ [cytosol] + Phosphate [cytosol]. L-cysteine uptake via ABC system (periplasm) (EC 3.6.3.21), encoded by WP_009540839.1 and WP_009540840.1 and WP_009540841.1.
- L-Cysteine [cytosol] → L-Cysteine [periplasm]. L-cysteine export via facilitated transport, encoded by WP_009540721.1 or WP_009540722.1.
- H+ [periplasm] + D Arabinose [periplasm] → H+ [cytosol] + D Arabinose [cytosol]. D-arabinose transport via proton symport (periplasm), encoded by WP_009542227.1.
- H+ [periplasm] + D Arabinose [cytosol] → H+ [cytosol] + D Arabinose [periplasm]. D-arabinose transport via proton antiport (periplasm), encoded by WP_009541812.1.
- ATP [cytosol] + Reduced glutathione [cytosol] + H2O [cytosol] → ADP [cytosol] + H+ [cytosol] + Phosphate [cytosol] + Reduced glutathione [periplasm]. Glutathione export via ABC system (cytoplasm to periplasm), encoded by WP_083875616.1 or (WP_009540366.1 and WP_009542146.1).
- ATP [cytosol] + H2O [cytosol] + Reduced glutathione [periplasm] → ADP [cytosol] + Reduced glutathione [cytosol] + H+ [cytosol] + Phosphate [cytosol]. Reduced glutathione via ABC system (periplasm), encoded by WP_009539724.1 and WP_009539725.1 and WP_009541363.1 and WP_009542465.1.
- ATP [cytosol] + H2O [cytosol] + L-Lysine [periplasm] → ADP [cytosol] + H+ [cytosol] + L-Lysine [cytosol] + Phosphate [cytosol]. L-lysine transport via ABC system (periplasm) (EC 3.6.3.21), encoded by WP_009541784.1 and WP_009541785.1 and WP_009541786.1 and WP_083875971.1.
- L-Lysine [cytosol] + H+ [periplasm] → H+ [cytosol] + L-Lysine [periplasm]. L-lysine transport out via proton antiport (cytoplasm to periplasm), encoded by WP_009539248.1.
- ATP [cytosol] + H2O [cytosol] + L-Threonine [periplasm] → ADP [cytosol] + H+ [cytosol] + Phosphate [cytosol] + L-Threonine [cytosol]. L-threonine transport via ABC system (periplasm), encoded by (WP_009539132.1 and WP_009540117.1 and WP_009540480.1 and WP_009540481.1 and WP_009541178.1) or (WP_009540117.1 and WP_009541176.1 and WP_009541178.1 and WP_009541997.1 and WP_083875743.1).
- L-Threonine [cytosol] + H+ [periplasm] → H+ [cytosol] + L-Threonine [periplasm]. L-threonine efflux transport via proton antiport (periplasm), encoded by WP_009542472.1.

Genes: WP_009541403.1, WP_009538627.1, WP_009539473.1, WP_009540203.1, WP_009540280.1, WP_009542828.1, WP_009542829.1, WP_009542830.1, WP_009542831.1, WP_009542832.1, WP_009542567.1, WP_009542568.1, WP_009542569.1, WP_009542570.1, WP_009541444.1, WP_009538876.1, WP_009539734.1, WP_009539735.1, WP_009539737.1, WP_009539736.1, WP_009539815.1, WP_009539816.1, WP_009539817.1, WP_009539818.1, WP_009541561.1, WP_009541562.1, WP_009541563.1, WP_009540366.1, WP_009542146.1, WP_009540839.1, WP_009540840.1, WP_009540841.1, WP_009540721.1, WP_009540722.1, WP_009542227.1, WP_009541812.1, WP_009538582.1, WP_009538905.1, WP_009541213.1, WP_009538539.1, WP_009538540.1, WP_009538541.1, WP_043642736.1, WP_009542257.1, WP_009540825.1, WP_009540826.1, WP_043645116.1, WP_083875616.1, WP_009539724.1, WP_009539725.1, WP_009541363.1, WP_009542465.1, WP_009539132.1, WP_009540117.1, WP_009540480.1, WP_009540481.1, WP_009541178.1, WP_009540118.1, WP_009540119.1, WP_009540120.1, WP_043644422.1, WP_009541176.1, WP_009541997.1, WP_083875743.1, WP_009539821.1, WP_009542022.1, WP_009539131.1, WP_009541784.1, WP_009541785.1, WP_009541786.1, WP_083875971.1, WP_009539248.1, WP_009540629.1, WP_009540630.1, WP_009541663.1, WP_009542472.1, WP_009539790.1, WP_009539613.1, WP_009539765.1, WP_009538969.1, WP_009538970.1, WP_009538971.1, WP_009538972.1, WP_009539548.1, WP_009540762.1, WP_009540764.1, WP_083875816.1, WP_009541768.1, WP_009541769.1, WP_009541770.1, WP_009541771.1, WP_009541374.1, WP_009541813.1, WP_009541814.1, WP_009541815.1, WP_009541816.1